CTP biosynthesis via de novo pathway in Sphingomonas pokkalii

Class: Pyrimidine metabolism. Proteins placed by automatic annotation (unreviewed entries).

Sub-pathway: UDP from UMP (UMPK route)
Step 1 of 1: UMP kinase (EC 2.7.4.22). Genes: pyrH (DD559_07105, A0A2U0SCT9)
  UMP + ATP = UDP + ADP [RHEA:24400]

Sub-pathway: CTP from UDP
Step 2 of 2: CTP synthase (glutamine hydrolyzing) (EC 6.3.4.2). Genes: pyrG (DD559_07470, A0A2U0SCS5)
  UTP + L-glutamine + ATP + H2O = CTP + L-glutamate + ADP + phosphate + 2 H(+) [RHEA:26426]
  L-glutamine + H2O = L-glutamate + NH4(+) [RHEA:15889]
  UTP + NH4(+) + ATP = CTP + ADP + phosphate + 2 H(+) [RHEA:16597]
